Organism: Leucobacter triazinivorans JW-1, genome GCF_004208635.1 (Actinomycetota); 2 of 12 orthologous groups of one pathway present.

- CpaF, Flp/Tad pilus assembly ATPase CpaF/TadA (COG4962): EVS81_RS06915 (WP_130109728.1, 334 aa)
- TadB, Flp/Tad pilus assembly platform protein TadB (COG4965): EVS81_RS06910 (WP_240740020.1, 267 aa)
Not found in this genome: CpaA (COG4960), CpaB (COG3745), CpaC (COG4964), CpaE (COG4963), Flp (COG3847), RcpB (COG6008), TadC (COG2064), TadD (COG5010), TadE (COG4961), TadF (COG6007)

Pathway or system: Flp/Tad pili.
